Glutamate metabolism in Mycobacterium europaeum CSUR P1344
Subsystem of EMBL GEMs Mycobacterium europaeum CSUR P1344, a genome-scale metabolic model of Mycobacterium europaeum CSUR P1344. It holds 4 reactions and 4 genes.
The model file names no subsystems; reactions are grouped by the subsystem or pathway that their identifiers have in BiGG, VMH, KEGG or MetaCyc, so a group may be only a fragment of its pathway.

reaction | equation | compartment | EC | gene rule | PMID
Glutamine synthetase | ATP + L-Glutamate + Ammonium → ADP + L-Glutamine + H+ + Phosphate | cytosol | 6.3.1.2 | - | -
Glutamate synthase (NADPH) | 2-Oxoglutarate + L-Glutamine + H+ + Nicotinamide adenine dinucleotide phosphate - reduced → 2 L-Glutamate + Nicotinamide adenine dinucleotide phosphate | cytosol | 1.4.1.13 | WP_090419122.1 and WP_090421377.1 | -
Glutamate Decarboxylase | L-Glutamate + H+ → 4-Aminobutanoate + CO2 | cytosol | 4.1.1.15 | WP_085242173.1 | -
Glutamate dehydrogenase  NAD | L-Glutamate + H2O + Nicotinamide adenine dinucleotide → 2-Oxoglutarate + H+ + Nicotinamide adenine dinucleotide - reduced + Ammonium | cytosol | 1.4.1.4 | WP_090420751.1 | -

Genes: WP_085242173.1, WP_090420751.1, WP_090419122.1, WP_090421377.1